Organism: Colwellia demingiae. Proteins placed by automatic annotation (unreviewed entries).

Sub-pathway: isopentenyl diphosphate from 1-deoxy-D-xylulose 5-phosphate
Step 1 of 6: 1-deoxy-D-xylulose-5-phosphate reductoisomerase (EC 1.1.1.267). Genes: ispC (ESZ36_05830, A0A5C6QLT5)
  2-C-methyl-D-erythritol 4-phosphate + NADP(+) = 1-deoxy-D-xylulose 5-phosphate + NADPH + H(+) [RHEA:13717]
Step 2 of 6: 2-C-methyl-D-erythritol 4-phosphate cytidylyltransferase (EC 2.7.7.60). Genes: ispD (ESZ36_08025, A0A5C6QKY7)
  2-C-methyl-D-erythritol 4-phosphate + CTP + H(+) = 4-CDP-2-C-methyl-D-erythritol + diphosphate [RHEA:13429]
Step 3 of 6: 4-(cytidine 5'-diphospho)-2-C-methyl-D-erythritol kinase (EC 2.7.1.148). Genes: ispE (ESZ36_12225, A0A5C6QG65)
  4-CDP-2-C-methyl-D-erythritol + ATP = 4-CDP-2-C-methyl-D-erythritol 2-phosphate + ADP + H(+) [RHEA:18437]
Step 4 of 6: 2-C-methyl-D-erythritol 2,4-cyclodiphosphate synthase (EC 4.6.1.12). Genes: ispF (ESZ36_08020, A0A5C6QLJ5)
  4-CDP-2-C-methyl-D-erythritol 2-phosphate = 2-C-methyl-D-erythritol 2,4-cyclic diphosphate + CMP [RHEA:23864]
Step 5 of 6: (E)-4-hydroxy-3-methylbut-2-enyl-diphosphate synthase (flavodoxin) (EC 1.17.7.3). Genes: ispG (ESZ36_09635, A0A5C6QJ59)
  (2E)-4-hydroxy-3-methylbut-2-enyl diphosphate + oxidized [flavodoxin] + H2O + 2 H(+) = 2-C-methyl-D-erythritol 2,4-cyclic diphosphate + reduced [flavodoxin] [RHEA:43604]
Step 6 of 6: 4-hydroxy-3-methylbut-2-enyl diphosphate reductase (EC 1.17.7.4). Genes: ispH (ESZ36_07380, A0A5C6QLY5)
  dimethylallyl diphosphate + 2 oxidized [2Fe-2S]-[ferredoxin] + H2O = (2E)-4-hydroxy-3-methylbut-2-enyl diphosphate + 2 reduced [2Fe-2S]-[ferredoxin] + 2 H(+) [RHEA:24825]
  isopentenyl diphosphate + 2 oxidized [2Fe-2S]-[ferredoxin] + H2O = (2E)-4-hydroxy-3-methylbut-2-enyl diphosphate + 2 reduced [2Fe-2S]-[ferredoxin] + 2 H(+) [RHEA:24488]

Pathway: isopentenyl diphosphate biosynthesis via DXP pathway (isoprenoid biosynthesis) in Colwellia demingiae.
